Alpha-ribazole biosynthesis in Chryseobacterium polytrichastri

Class: Nucleoside biosynthesis. Proteins placed by automatic annotation (unreviewed entries).

Sub-pathway: alpha-ribazole from 5,6-dimethylbenzimidazole
Step 1 of 2: nicotinate-nucleotide--dimethylbenzimidazole phosphoribosyltransferase (EC 2.4.2.21). Genes: SAMN05444267_10263 (A0A1M7DUI1)
  5,6-dimethylbenzimidazole + nicotinate beta-D-ribonucleotide = alpha-ribazole 5'-phosphate + nicotinate + H(+) [RHEA:11196]
